Arginine and proline metabolism - Gasterosteus aculeatus (three-spined stickleback)
KEGG pathway gat00330
Organism: Gasterosteus aculeatus (three-spined stickleback) (Eukaryotes > Animals > Fishes > other Teleostei)
Projected from a reference pathway through KEGG orthologs, so not all of it need apply to this organism.
Class: Metabolism > Amino acid metabolism

Proline metabolism (module M00972, complete in this genome)
1. L-Ornithine <=> L-Glutamate 5-semialdehyde. L-Ornithine + 2-Oxoglutarate <=> L-Glutamate 5-semialdehyde + L-Glutamate (R00667, EC 2.6.1.13). Catalysed by ornithine--oxo-acid transaminase: oat (120819250).
2. L-Glutamate 5-semialdehyde <=> (S)-1-Pyrroline-5-carboxylate. L-Glutamate 5-semialdehyde <=> (S)-1-Pyrroline-5-carboxylate + H2O (R03314). Non-enzymatic.
3. (S)-1-Pyrroline-5-carboxylate <=> L-Proline. L-Proline + NAD+ <=> (S)-1-Pyrroline-5-carboxylate + NADH + H+ (R01248, EC 1.5.1.2). Catalysed by pyrroline-5-carboxylate reductase: pycr3 (120823652), pycr1b (120824811), pycr1a (120827611). Alternatively: L-Proline + NADP+ <=> (S)-1-Pyrroline-5-carboxylate + NADPH + H+ (R01251, EC 1.5.1.2). Catalysed by pyrroline-5-carboxylate reductase: pycr3, pycr1b, pycr1a.
4. L-Proline => (S)-1-Pyrroline-5-carboxylate. L-Proline + Quinone <=> (S)-1-Pyrroline-5-carboxylate + Hydroquinone (R01253, EC 1.5.5.2). Catalysed by proline dehydrogenase: prodha (120831658).

Creatine pathway (module M00047, complete in this genome)
1. L-Arginine <=> Guanidinoacetate. L-Arginine + Glycine <=> L-Ornithine + Guanidinoacetate (R00565, EC 2.1.4.1). Catalysed by glycine amidinotransferase: gatm (120810358).
2. Guanidinoacetate => Creatine. S-Adenosyl-L-methionine + Guanidinoacetate <=> S-Adenosyl-L-homocysteine + Creatine (R01883, EC 2.1.1.2). Catalysed by guanidinoacetate N-methyltransferase: gamt (120824493).
3. Creatine => Phosphocreatine. ATP + Creatine <=> ADP + Phosphocreatine (R01881, EC 2.7.3.2). Catalysed by creatine kinase: ckmt1 (120808963), 120814466, 120831348, ckmt2a (120831738), ckba (120833047); creatine kinase M-type: ckma (120821480), 120825334, ckmb (120829351).
4. Phosphocreatine => Creatinine. Phosphocreatine <=> Creatinine + Orthophosphate (R07420). Non-enzymatic.

Proline biosynthesis, glutamate => proline (module M00015, complete in this genome)
1. L-Glutamate => L-Glutamyl 5-phosphate. ATP + L-Glutamate <=> ADP + L-Glutamyl 5-phosphate (R00239, EC 2.7.2.11). Catalysed by delta-1-pyrroline-5-carboxylate synthetase: aldh18a1 (120819717), 120820818.
2. L-Glutamyl 5-phosphate => L-Glutamate 5-semialdehyde. L-Glutamate 5-semialdehyde + Orthophosphate + NADP+ <=> L-Glutamyl 5-phosphate + NADPH + H+ (R03313, EC 1.2.1.41). Catalysed by delta-1-pyrroline-5-carboxylate synthetase: aldh18a1, 120820818.
3. L-Glutamate 5-semialdehyde <=> (S)-1-Pyrroline-5-carboxylate. L-Glutamate 5-semialdehyde <=> (S)-1-Pyrroline-5-carboxylate + H2O (R03314). Non-enzymatic.
4. (S)-1-Pyrroline-5-carboxylate <=> L-Proline. Reaction R01251 (pycr3, pycr1b, pycr1a), as in step 3 of module M00972.

Polyamine biosynthesis, arginine => ornithine => putrescine (module M00134, complete in this genome)
1. L-Arginine => L-Ornithine. L-Arginine + H2O <=> L-Ornithine + Urea (R00551, EC 3.5.3.1). Catalysed by arginase: arg1 (120819614), arg2 (120832956).
2. L-Ornithine => Putrescine. L-Ornithine <=> Putrescine + CO2 (R00670, EC 4.1.1.17). Catalysed by ornithine decarboxylase: 120827161, odc1 (120832884).

GABA biosynthesis, eukaryotes, putrescine => GABA (module M00135, complete in this genome)
1. Putrescine => N-Acetylputrescine. Reaction R01156. No gene is listed for this step.
2. N-Acetylputrescine => N4-Acetylaminobutanal. N-Acetylputrescine + H2O + Oxygen <=> N4-Acetylaminobutanal + Ammonia + Hydrogen peroxide (R04025, EC 1.4.3.4). Catalysed by monoamine oxidase: si:ch211-127i16.2 (120832357), mao (120834391).
3. N4-Acetylaminobutanal => 4-Acetamidobutanoate. N4-Acetylaminobutanal + NAD+ + H2O <=> 4-Acetamidobutanoate + NADH + H+ (R05050, EC 1.2.1.3). Catalysed by aldehyde dehydrogenase (NAD+): 120810182, aldh3a2b (120821780), 120825857, 120826102, aldh16a1 (120827215); aldehyde dehydrogenase family 9 member A1: aldh9a1b (120815650), 120823514, 120823517; aldehyde dehydrogenase family 7 member A1: aldh7a1 (120823954).
4. 4-Acetamidobutanoate => 4-Aminobutanoate. Reaction R01987. No gene is listed for this step.

Polyamine biosynthesis, arginine => agmatine => putrescine => spermidine (module M00133, partly present)
1. L-Arginine => Agmatine. Reaction R00566. No gene is listed for this step.
2. Agmatine => Putrescine. Reaction R01157. No gene is listed for this step.
3. New starting compound: S-Adenosyl-L-methionine => S-Adenosylmethioninamine. S-Adenosyl-L-methionine + H+ <=> S-Adenosylmethioninamine + CO2 (R00178, EC 4.1.1.50). Catalysed by S-adenosylmethionine decarboxylase: amd1 (120808515).
4. S-Adenosylmethioninamine + Putrescine => Spermidine. S-Adenosylmethioninamine + Putrescine <=> 5'-Methylthioadenosine + Spermidine (R01920, EC 2.5.1.16). Catalysed by spermidine synthase: srm (120829521).

Further reactions
L-Glutamate 5-semialdehyde => L-Glutamate. L-Glutamate 5-semialdehyde + NADP+ + H2O <=> L-Glutamate + NADPH + H+ (R13148, EC 1.2.1.88). Catalysed by 1-pyrroline-5-carboxylate dehydrogenase: 120835387, 120835862.
L-Arginine => N(omega)-Hydroxyarginine. L-Arginine + Oxygen + NADPH + H+ <=> N(omega)-Hydroxyarginine + NADP+ + H2O (R00558, EC 1.14.13.39). Catalysed by nitric-oxide synthase, brain: nos1 (120830799).
N(omega)-Hydroxyarginine => Nitric oxide. NADPH + 2 N(omega)-Hydroxyarginine + 2 Oxygen + H+ <=> NADP+ + 2 Nitric oxide + 2 L-Citrulline + 2 H2O (R00111, EC 1.14.13.39). Catalysed by nitric-oxide synthase, brain: nos1.
4-Guanidinobutanoate <=> 4-Aminobutanoate. 4-Guanidinobutanoate + H2O <=> 4-Aminobutanoate + Urea (R01990, EC 3.5.3.7). Catalysed by taurocyamine/4-guanidinobutanoate/3-guanidinopropanoate hydrolase: agmat (120828750).
4-Aminobutanoate => 4-Guanidinobutanoate. L-Arginine + 4-Aminobutanoate <=> L-Ornithine + 4-Guanidinobutanoate (R01989, EC 2.1.4.1). Catalysed by glycine amidinotransferase: gatm.
4-Aminobutanoate => Homocarnosine. Homocarnosine + H2O <=> 4-Aminobutanoate + L-Histidine (R01992, EC 3.4.13.18). Catalysed by cytosolic nonspecific dipeptidase: 120826290, 120826292.
Putrescine => 4-Aminobutyraldehyde. Putrescine + Oxygen + H2O <=> 4-Aminobutyraldehyde + Ammonia + Hydrogen peroxide (R01151, EC 1.4.3.22). Catalysed by diamine oxidase: aoc1 (120811880).
4-Aminobutyraldehyde => 4-Aminobutanoate. 4-Aminobutyraldehyde + NADP+ + H2O <=> 4-Aminobutanoate + NADPH + H+ (R01986, EC 1.2.1.3). Catalysed by aldehyde dehydrogenase (NAD+): 120810182, aldh3a2b, 120825857, 120826102, aldh16a1; aldehyde dehydrogenase family 9 member A1: aldh9a1b, 120823514, 120823517; aldehyde dehydrogenase family 7 member A1: aldh7a1.
4-Aminobutyraldehyde => 4-Aminobutanoate. 4-Aminobutyraldehyde + NAD+ + H2O <=> 4-Aminobutanoate + NADH + H+ (R02549, EC 1.2.1.3). Catalysed by aldehyde dehydrogenase (NAD+): 120810182, aldh3a2b, 120825857, 120826102, aldh16a1; aldehyde dehydrogenase family 9 member A1: aldh9a1b, 120823514, 120823517; aldehyde dehydrogenase family 7 member A1: aldh7a1.
Putrescine => N-Acetylputrescine. Acetyl-CoA + Putrescine <=> CoA + N-Acetylputrescine (R01154, EC 2.3.1.57). Catalysed by diamine N-acetyltransferase: 120811475, 120821956, sat2b (120822815).
S-Adenosylmethioninamine + Spermidine => Spermine. S-Adenosylmethioninamine + Spermidine <=> 5'-Methylthioadenosine + Spermine (R02869, EC 2.5.1.22). Catalysed by spermine synthase: sms (120822438).
Spermine => Spermidine. Spermine + Oxygen + H2O <=> Spermidine + 3-Aminopropanal + Hydrogen peroxide (R09076, EC 1.5.3.16). Catalysed by spermine oxidase: smox (120825036).
L-Glutamate 5-semialdehyde => L-Glutamate. L-Glutamate 5-semialdehyde + NAD+ + H2O <=> L-Glutamate + NADH + H+ (R00245, EC 1.2.1.88). Catalysed by 1-pyrroline-5-carboxylate dehydrogenase: 120835387, 120835862.
(S)-1-Pyrroline-5-carboxylate => L-Glutamate. (S)-1-Pyrroline-5-carboxylate + NAD+ + 2 H2O <=> L-Glutamate + NADH + H+ (R00707, EC 1.2.1.88). Catalysed by 1-pyrroline-5-carboxylate dehydrogenase: 120835387, 120835862.
L-Proline => Hydroxyproline. L-Proline + 2-Oxoglutarate + Oxygen <=> Hydroxyproline + Succinate + CO2 (R01252, EC 1.14.11.2). Catalysed by prolyl 4-hydroxylase: p4ha1b (120820739), p4ha2 (120822595), p4ha3 (120827964).
Hydroxyproline => L-1-Pyrroline-3-hydroxy-5-carboxylate. Hydroxyproline + Quinone <=> L-1-Pyrroline-3-hydroxy-5-carboxylate + Hydroquinone (R03295, EC 1.5.5.3). Catalysed by hydroxyproline dehydrogenase: prodh2 (120819101).
L-1-Pyrroline-3-hydroxy-5-carboxylate => Hydroxyproline. Hydroxyproline + NAD+ <=> L-1-Pyrroline-3-hydroxy-5-carboxylate + NADH + H+ (R03291, EC 1.5.1.2). Catalysed by pyrroline-5-carboxylate reductase: pycr3, pycr1b, pycr1a.
L-1-Pyrroline-3-hydroxy-5-carboxylate => Hydroxyproline. Hydroxyproline + NADP+ <=> L-1-Pyrroline-3-hydroxy-5-carboxylate + NADPH + H+ (R03293, EC 1.5.1.2). Catalysed by pyrroline-5-carboxylate reductase: pycr3, pycr1b, pycr1a.
L-4-Hydroxyglutamate semialdehyde => L-erythro-4-Hydroxyglutamate. L-erythro-4-Hydroxyglutamate + NADH + H+ <=> L-4-Hydroxyglutamate semialdehyde + NAD+ + H2O (R05051, EC 1.2.1.88). Catalysed by 1-pyrroline-5-carboxylate dehydrogenase: 120835387, 120835862.
L-erythro-4-Hydroxyglutamate => (4R)-4-Hydroxy-2-oxoglutarate. L-erythro-4-Hydroxyglutamate + 2-Oxoglutarate <=> (4R)-4-Hydroxy-2-oxoglutarate + L-Glutamate (R05052, EC 2.6.1.1). Catalysed by aspartate aminotransferase, cytoplasmic: 120813083, got1 (120820706), got1l1 (120830602); aspartate aminotransferase, mitochondrial: 120833472.
(4R)-4-Hydroxy-2-oxoglutarate => Glyoxylate + Pyruvate. (4R)-4-Hydroxy-2-oxoglutarate <=> Pyruvate + Glyoxylate (R00471, EC 4.1.3.16). Catalysed by 4-hydroxy-2-oxoglutarate aldolase: hoga1 (120813082).
L-1-Pyrroline-3-hydroxy-5-carboxylate => L-erythro-4-Hydroxyglutamate. L-1-Pyrroline-3-hydroxy-5-carboxylate + NAD+ + 2 H2O <=> L-erythro-4-Hydroxyglutamate + NADH + H+ (R04444, EC 1.2.1.88). Catalysed by 1-pyrroline-5-carboxylate dehydrogenase: 120835387, 120835862.
L-1-Pyrroline-3-hydroxy-5-carboxylate => L-erythro-4-Hydroxyglutamate. L-1-Pyrroline-3-hydroxy-5-carboxylate + NADP+ + 2 H2O <=> L-erythro-4-Hydroxyglutamate + NADPH + H+ (R04445, EC 1.2.1.88). Catalysed by 1-pyrroline-5-carboxylate dehydrogenase: 120835387, 120835862.
D-Proline => 1-Pyrroline-2-carboxylate. D-Proline + Oxygen <=> 1-Pyrroline-2-carboxylate + Hydrogen peroxide (R02894, EC 1.4.3.3). Catalysed by D-amino-acid oxidase: 120831316.
Peptide => L-Proline. Peptide + H2O <=> L-Proline + Peptide (R00135, EC 3.4.11.5). Catalysed by cytosol aminopeptidase: lap3 (120825530).
trans-3-Hydroxy-L-proline => 1-Pyrroline-2-carboxylate. trans-3-Hydroxy-L-proline <=> 1-Pyrroline-2-carboxylate + H2O (R04374, EC 4.2.1.77). Catalysed by trans-L-3-hydroxyproline dehydratase: 120808554.

Modules complete in this genome
Polyamine biosynthesis, arginine => ornithine => putrescine (M00134)
GABA biosynthesis, eukaryotes, putrescine => GABA (M00135)
Creatine pathway (M00047)
Proline biosynthesis, glutamate => proline (M00015)
Proline degradation, proline => glutamate (M00970)
Proline metabolism (M00972)
